Or5b21
Organism: Mus musculus (translated from human by orthology)
Evidence: text mining, prediction, high-throughput screens or automatic expansion of pathway diagrams; not curated as such by hand
Identifier: Q8VFX2
Protein name: Olfactory receptor 5B21

Text-mined or predicted regulation:
1. Transcription factors without a cited paper, each regulates transcription of Or5b21: Cebpa [HOCOMOCO, JASPAR, PAZAR, DoRothEA confidence C]; Ctcf [PAZAR, DoRothEA confidence D]